Organism: Bifidobacterium pseudolongum PV8-2. Proteins placed by automatic annotation (unreviewed entries).

Other members. Genes: AH67_01835 (A0A0A7I6E8)

Pathway: L-methionine biosynthesis via salvage pathway (amino-acid biosynthesis) in Bifidobacterium pseudolongum PV8-2.
